MapMan bin: Solute transport > carrier-mediated transport > maltose transporter (MEX)
Species: Avicennia marina
Database: MapMan bin assignment (PLAZA 5.0)
Identifier: 24.2.14
Parent bin: Solute transport > carrier-mediated transport

Genes assigned to this bin (2):
- MSTRG.22381
- MSTRG.24194
